Synthesis of DNA

Organism: Dictyostelium discoideum
Source: Reactome R-DDI-69239; GO: DNA replication (GO:0006260)

Inferred computationally, by protein orthology, from the curated human pathway; names of forms and residue numbers follow that pathway's proteins.

Part of: S Phase; DNA Replication
Sub-pathways:
- DNA replication initiation (followed by: Switching of origins to a post-replicative state)
- Switching of origins to a post-replicative state (followed by: DNA strand elongation)
- DNA strand elongation

Genes (sub-pathways included) (100): DDB_G0272740, DDB_G0275983, DDB_G0281833, DDB_G0285853, DDB_G0290547, DDB_G0294609, MCM7, adrm1-1, anapc1, anapc10, anapc11, anapc2, anapc3, anapc4, anapc5, anapc6, anapc8, cdc26, cdh1, cdk1, culA, culB, culE, cycA, cycD, fpaA, fpaB-1, gins1, gins2, gins3, gins4, lig1, mcm2, mcm3, mcm4, mcm5, mcm6, mcm8, orcA, orcB, orcC, orcD, orcE, orcF, pcna, polA2, polD2, pola1, pold1, pole, pole2, pole3, prim2, psmA1, psmA2, psmA3, psmA4, psmA5, psmA6, psmA7, psmB2, psmB3, psmB4-1, psmB5, psmB6, psmB7, psmC1, psmC2, psmC3, psmC4, psmC5, psmC6, psmD1, psmD11, psmD12, psmD13, psmD14, psmD2, psmD3, psmD6, psmD7, psmD8-1, rbx1, repG, rfc1, rfc2, rfc3, rfc4, rfc5, ubcB, ube2c, ube2s, ubqB, ubqD, ubqF, ubqG, ubqH, ubqI, ubqJ, ubqO